A KEGG organism pathway
Organism: Oleiharenicola sp. Vm1 (Prokaryotes > Bacteria > Verrucomicrobiota > Oleiharenicola)
Projected from a reference pathway through KEGG orthologs, so not all of it need apply to this organism.
Only part of this genome's gene assignments is listed here.

## Reaction sequence 1 (genes listed for only part of it)
1) GTP => Formamidopyrimidine nucleoside triphosphate. GTP + H2O <=> Formamidopyrimidine nucleoside triphosphate (R00428, EC 3.5.4.16). Catalysed by GTP cyclohydrolase IB: folE2 (ACMYLB_19795).
2) Formamidopyrimidine nucleoside triphosphate => 2,5-Diaminopyrimidine nucleoside triphosphate. Formamidopyrimidine nucleoside triphosphate + H2O <=> 2,5-Diaminopyrimidine nucleoside triphosphate + Formate (R05046, EC 3.5.4.16). Catalysed by GTP cyclohydrolase IB: folE2.
3) 2,5-Diaminopyrimidine nucleoside triphosphate <=> 2,5-Diamino-6-(5'-triphosphoryl-3',4'-trihydroxy-2'-oxopentyl)-amino-4-oxopyrimidine (R05048, EC 3.5.4.16). Catalysed by GTP cyclohydrolase IB: folE2.
4) 2,5-Diamino-6-(5'-triphosphoryl-3',4'-trihydroxy-2'-oxopentyl)-amino-4-oxopyrimidine => 7,8-Dihydroneopterin 3'-triphosphate. 7,8-Dihydroneopterin 3'-triphosphate + H2O <=> 2,5-Diamino-6-(5'-triphosphoryl-3',4'-trihydroxy-2'-oxopentyl)-amino-4-oxopyrimidine (R04639, EC 3.5.4.16). Catalysed by GTP cyclohydrolase IB: folE2.
5) 7,8-Dihydroneopterin 3'-triphosphate => 6-Carboxy-5,6,7,8-tetrahydropterin. Reaction R09959.
6) 6-Carboxy-5,6,7,8-tetrahydropterin => 7-Carboxy-7-carbaguanine. Reaction R10002.
7) 7-Carboxy-7-carbaguanine => 7-Cyano-7-carbaguanine. 2 ATP + Ammonia + 7-Carboxy-7-carbaguanine <=> 2 AMP + 2 Diphosphate + 7-Cyano-7-carbaguanine (R09978, EC 6.3.4.20). Catalysed by 7-cyano-7-deazaguanine synthase: queC (ACMYLB_02760).
8) 7-Cyano-7-carbaguanine => 7-Aminomethyl-7-carbaguanine. 7-Aminomethyl-7-carbaguanine + 2 NADP+ <=> 7-Cyano-7-carbaguanine + 2 NADPH + 2 H+ (R07605, EC 1.7.1.13). Catalysed by 7-cyano-7-deazaguanine reductase: queF (ACMYLB_04690).

## Further reactions
- 7,8-Dihydroneopterin => 6-(Hydroxymethyl)-7,8-dihydropterin. 7,8-Dihydroneopterin <=> Glycolaldehyde + 6-(Hydroxymethyl)-7,8-dihydropterin (R03504, EC 4.1.2.25). Catalysed by 7,8-dihydroneopterin aldolase/epimerase/oxygenase: folB (ACMYLB_07380).
- 6-(Hydroxymethyl)-7,8-dihydropterin => 6-Hydroxymethyl-7,8-dihydropterin diphosphate. ATP + 6-(Hydroxymethyl)-7,8-dihydropterin <=> AMP + 6-Hydroxymethyl-7,8-dihydropterin diphosphate (R03503, EC 2.7.6.3). Catalysed by 2-amino-4-hydroxy-6-hydroxymethyldihydropteridine diphosphokinase: folK (ACMYLB_07385).
- GTP => 2,5-Diamino-6-(5-phospho-D-ribosylamino)pyrimidin-4(3H)-one. GTP + 4 H2O <=> Formate + 2,5-Diamino-6-(5-phospho-D-ribosylamino)pyrimidin-4(3H)-one + 2 Orthophosphate (R00425, EC 3.5.4.25). Catalysed by 3,4-dihydroxy 2-butanone 4-phosphate synthase / GTP cyclohydrolase II: ribB (ACMYLB_20260).
- 6-Pyruvoyltetrahydropterin => L-threo-Tetrahydrobiopterin. L-threo-Tetrahydrobiopterin + 2 NADP+ <=> 6-Pyruvoyltetrahydropterin + 2 NADPH + 2 H+ (R09990, EC 1.1.1.325). Catalysed by sepiapterin reductase: ACMYLB_19785.
- 7,8-Dihydroneopterin => 7,8-Dihydroxanthopterin. 7,8-Dihydroneopterin + Oxygen <=> 7,8-Dihydroxanthopterin + Formate + Glycolaldehyde (R11037, EC 1.13.11.81). Catalysed by 7,8-dihydroneopterin aldolase/epimerase/oxygenase: folB.
- 7,8-Dihydroneopterin <=> 7,8-Dihydromonapterin (R11073, EC 5.1.99.8). Catalysed by 7,8-dihydroneopterin aldolase/epimerase/oxygenase: folB.

This pathway is Folate biosynthesis - Oleiharenicola sp. Vm1.
KEGG pathway olv00790
Class: Metabolism > Metabolism of cofactors and vitamins

## Modules complete in this genome
- PreQ1 biosynthesis, GTP => 7-Aminomethyl-7-deazaguanine (M00988)
